Organism: Campylobacter massiliensis. Proteins placed by automatic annotation (unreviewed entries).

Sub-pathway: phenylpyruvate from prephenate
Step 1 of 1: prephenate dehydratase (EC 4.2.1.51); chorismate mutase (EC 5.4.99.5). Genes: pheA (H7R39_03675, A0A842J8C0)
  prephenate + H(+) = 3-phenylpyruvate + CO2 + H2O [RHEA:21648]
  chorismate = prephenate [RHEA:13897]

Pathway: L-phenylalanine biosynthesis (amino-acid biosynthesis) in Campylobacter massiliensis.
